L-threonine biosynthesis in Desulfovibrio subterraneus

Class: Amino-acid biosynthesis. Proteins placed by automatic annotation (unreviewed entries).

Sub-pathway: L-threonine from L-aspartate
Step 1 of 5: aspartate kinase (EC 2.7.2.4). Genes: DSM101010T_23570 (A0A7J0BL97)
  L-aspartate + ATP = 4-phospho-L-aspartate + ADP [RHEA:23776]
Step 2 of 5: aspartate-semialdehyde dehydrogenase (EC 1.2.1.11). Genes: asd (DSM101010T_07290, A0A7J0BH01)
  L-aspartate 4-semialdehyde + phosphate + NADP(+) = 4-phospho-L-aspartate + NADPH + H(+) [RHEA:24284]
Step 3 of 5: homoserine dehydrogenase (EC 1.1.1.3). Genes: hom (DSM101010T_28940, A0A7J0BLL6)
  L-homoserine + NADP(+) = L-aspartate 4-semialdehyde + NADPH + H(+) [RHEA:15761]
Step 5 of 5: threonine synthase (EC 4.2.3.1). Genes: thrC (DSM101010T_00310, A0A7J0BDE2)
  O-phospho-L-homoserine + H2O = L-threonine + phosphate [RHEA:10840]
